MapMan bin: RNA biosynthesis > transcriptional regulation > transcription factor (E2F)
Species: Dioscorea dumetorum
Database: MapMan bin assignment (PLAZA 5.0)
Identifier: 15.5.10
Parent bin: RNA biosynthesis > transcriptional regulation

Genes assigned to this bin (10):
DDU252G0009, DDU469G0419, DDU500G0137, DDU556G0103, DDU613G0418, DDU739G0534, DDU775G0120, DDU775G0205, DDU830G0005, DDU879G0004
